Organism: Alternaria atra. Proteins placed by automatic annotation (unreviewed entries).

Sub-pathway: (R)-mevalonate from acetyl-CoA
Step 3 of 3: hydroxymethylglutaryl-CoA reductase (NADPH) (EC 1.1.1.34). Genes: ALTATR162_LOCUS6576 (A0A8J2IBK0)
  (R)-mevalonate + 2 NADP(+) + CoA = (3S)-3-hydroxy-3-methylglutaryl-CoA + 2 NADPH + 2 H(+) [RHEA:15989]

Pathway: (R)-mevalonate biosynthesis (metabolic intermediate biosynthesis) in Alternaria atra.
